Organism: Lonsdalea britannica 477, genome GCF_003515985.1 (Gammaproteobacteria); 1 of 6 orthologous groups of one pathway present.

- ChiW, Type X secretion system holin-like component ChiW (COG6077): CKQ53_RS13150 (WP_094118459.1, 111 aa)
Not found in this genome: ChiX (COG6078), ChiY (COG6079), ChiZ (COG6080), LydA (COG6081), ZliS (COG3926)

Pathway or system: Type X secretion system.
